# Phytohormone action > jasmonic acid > biosynthesis > oxophytodienoate reductase (OPR3)

Organism: Trifolium pratense
Source: MapMan bin assignment (PLAZA 5.0)

Genes assigned to this bin (1):
- TPR.G9434

Identifier: 11.7.1.6
Parent bin: Phytohormone action > jasmonic acid > biosynthesis
